LEPR: predicted functional interactions
Reactome functional interaction network. Organism: Homo sapiens.

- LEPR has a predicted functional interaction (classifier score) with GHSR (0.90).